Organism: Homo sapiens
Evidence: text mining, prediction, high-throughput screens or automatic expansion of pathway diagrams; not curated as such by hand

Text-mined or predicted regulation:
1. CDK2 (Cyclin-dependent kinase 2) acts on [this gene product] [NetworKIN; PMID 17570479]
2. MAPK8 (Mitogen-activated protein kinase 8) acts on [this gene product] [NetworKIN; PMID 17570479]
3. TCF7L2 (Transcription factor 7-like 2) induces transcription of [this gene product] [TFactS, DoRothEA confidence D; PMID 15514942, 16705313]
4. E2F4 (Transcription factor E2F4) regulates transcription of [this gene product] [HTRIdb, RegNetwork, TRED, DoRothEA confidence D; PMID 17531812]
5. NFYA (Nuclear transcription factor Y subunit alpha) regulates transcription of [this gene product] [FANTOM4, DoRothEA confidence D; PMID 14644503]
6. STAT5A (Signal transducer and activator of transcription 5A) induces transcription of [this gene product] [GEREDB; PMID 20621061]
7. Transcription factors without a cited paper, each regulates transcription of [this gene product]: CTCF, ETS1, FOS, GATA2, MITF, STAT1 [PAZAR, DoRothEA confidence D]
8. Phosphorylation at Ser165 by GSK3B [KEA; PMID 17570479]; CDK2 [KEA; PMID 17570479]; MAPK8 [KEA; PMID 17570479]

Target: PTTG1
Identifier: O95997
Protein name: Securin